One subsystem of 8030 (GEMsforTrophicLevels), a genome-scale metabolic model of Salmo salar: 31 reactions and 46 genes.

reaction | equation | compartment | EC | gene rule | PMID
HMR_8264 | GDP-L-fucose + type I A glycolipid -> fucacgalfucgalacglcgalgluside heparan sulfate + GDP + H+ | Golgi apparatus | 2.4.1.65 | ENSSSAG00000003847 or ENSSSAG00000004645 or LOC106608177 or LOC106608180 or LOC106564979 or ENSSSAG00000039486 or ENSSSAG00000068310 or LOC106571727 or ENSSSAG00000077039 or ENSSSAG00000079887 | -
HMR_8268 | GDP-L-fucose + type I B glycolipid -> fucgalfucgalacglcgalgluside heparan sulfate + GDP + H+ | Golgi apparatus | 2.4.1.65 | ENSSSAG00000003847 or ENSSSAG00000004645 or LOC106608177 or LOC106608180 or LOC106564979 or ENSSSAG00000039486 or ENSSSAG00000068310 or LOC106571727 or ENSSSAG00000077039 or ENSSSAG00000079887 | -
3-Galactosyl-N-Acetylglucosaminide 4-Alpha-L-Fucosyltransferase | GDP-L-fucose + type I H glycolipid -> GDP + glycolipid + H+ | Golgi apparatus | 2.4.1.65 | ENSSSAG00000003847 or ENSSSAG00000004645 or LOC106608177 or LOC106608180 or LOC106564979 or ENSSSAG00000039486 or ENSSSAG00000068310 or LOC106571727 or ENSSSAG00000077039 or ENSSSAG00000079887 | -
HMR_8275 | LacCer pool + UDP-N-acetylglucosamine -> H+ + lc3Cer + UDP | Golgi apparatus | 2.4.1.206 | ENSSSAG00000051299 or ENSSSAG00000069951 or ENSSSAG00000070761 or LOC106584309 | -
HMR_8276 | lc3Cer + UDP-galactose -> H+ + lc4Cer + UDP | Golgi apparatus | 2.4.1.- | LOC106564453 or LOC106590431 or b3galt8 | -
HMR_8318 | CMP-N-acetylneuraminate + lc4Cer -> acngalacglcgalgluside heparan sulfate + CMP + H+ | Golgi apparatus | 2.4.99.6 | LOC106581093 or LOC106584184 or LOC106603768 or ENSSSAG00000067824 or LOC106568969 or LOC106598945 or ENSSSAG00000072847 or ENSSSAG00000075140 or LOC106560340 | -
HMR_8319 | acngalacglcgalgluside heparan sulfate + GDP-L-fucose -> GDP + H+ + IV3Neu5Ac,III4Fuc-Lc4Cer | Golgi apparatus | - | ENSSSAG00000003847 or ENSSSAG00000004645 or LOC106608177 or LOC106608180 or LOC106564979 or ENSSSAG00000039486 or ENSSSAG00000068310 or LOC106571727 or ENSSSAG00000077039 or ENSSSAG00000079887 | -
HMR_8277 | lc3Cer + UDP-galactose -> H+ + lactoneotetraosylceramide + UDP | Golgi apparatus | 2.4.1.- | ENSSSAG00000015348 or ENSSSAG00000015499 or ENSSSAG00000044321 or ENSSSAG00000065193 | -
HMR_8278 | lactoneotetraosylceramide + UDP-N-acetylglucosamine -> H+ + nLc5Cer + UDP | Golgi apparatus | 2.4.1.- | ENSSSAG00000000953 or ENSSSAG00000049572 or ENSSSAG00000067662 | -
HMR_8279 | nLc5Cer [Golgi apparatus] + UDP-galactose [Golgi apparatus] -> H+ [Golgi apparatus] + nLc6Cer [cytosol] + UDP [Golgi apparatus] | several | 2.4.1.- | ENSSSAG00000015348 or ENSSSAG00000015499 or ENSSSAG00000044321 or ENSSSAG00000065193 | -
UDP-GlcNac:Betagal Beta-1, 3-N-Acetylglucosaminyltransferase 3, Golgi Apparatus | nLc5Cer + UDP-galactose -> H+ + nLc6Cer + UDP | Golgi apparatus | - | ENSSSAG00000015348 or ENSSSAG00000015499 or ENSSSAG00000044321 or ENSSSAG00000065193 | 10072769
HMR_8305 | nLc6Cer + UDP-N-acetylglucosamine -> H+ + nLc7Cer + UDP | Golgi apparatus | - | ENSSSAG00000000953 or ENSSSAG00000049572 or ENSSSAG00000067662 | -
HMR_8306 | nLc7Cer + UDP-galactose -> H+ + nLc8Cer + UDP | Golgi apparatus | 2.4.1.- | ENSSSAG00000015348 or ENSSSAG00000015499 or ENSSSAG00000044321 or ENSSSAG00000065193 | -
HMR_8307 | GDP-L-fucose + nLc8Cer -> fucgalacglc13galacglcgal14acglcgalgluside heparan sulfate + GDP + H+ | Golgi apparatus | 2.4.1.- | ENSSSAG00000002204 or ENSSSAG00000002661 or LOC106606824 or ENSSSAG00000019330 or LOC123739572 or ENSSSAG00000030057 or LOC106601669 or ENSSSAG00000054406 or ENSSSAG00000056813 or ENSSSAG00000056836 or ENSSSAG00000062411 | -
HMR_8308 | fucgalacglc13galacglcgal14acglcgalgluside heparan sulfate + GDP-L-fucose -> fucfucgalacglc13galacglcgal14acglcgalgluside heparan sulfate + GDP + H+ | Golgi apparatus | 2.4.1.- | ENSSSAG00000002204 or ENSSSAG00000002661 or LOC106606824 or ENSSSAG00000019330 or LOC123739572 or ENSSSAG00000030057 or LOC106601669 or ENSSSAG00000054406 or ENSSSAG00000056813 or ENSSSAG00000056836 or ENSSSAG00000062411 | -
HMR_8309 | fucfucgalacglc13galacglcgal14acglcgalgluside heparan sulfate + GDP-L-fucose -> fucfucfucgalacglc13galacglcgal14acglcgalgluside heparan sulfate + GDP + H+ | Golgi apparatus | 2.4.1.- | ENSSSAG00000002204 or ENSSSAG00000002661 or LOC106606824 or ENSSSAG00000019330 or LOC123739572 or ENSSSAG00000030057 or LOC106601669 or ENSSSAG00000054406 or ENSSSAG00000056813 or ENSSSAG00000056836 or ENSSSAG00000062411 | -
HMR_8332 | GDP-L-fucose + nLc6Cer -> GDP + H+ + V3Fuc-nLc6Cer | Golgi apparatus | 2.4.1.- | ENSSSAG00000002204 or ENSSSAG00000002661 or LOC106606824 or ENSSSAG00000019330 or LOC123739572 or ENSSSAG00000030057 or LOC106601669 or ENSSSAG00000054406 or ENSSSAG00000056813 or ENSSSAG00000056836 or ENSSSAG00000062411 | -
HMR_8333 | GDP-L-fucose + V3Fuc-nLc6Cer -> fucfuc132galacglcgal14acglcgalgluside heparan sulfate + GDP + H+ | Golgi apparatus | 2.4.1.- | ENSSSAG00000002204 or ENSSSAG00000002661 or LOC106606824 or ENSSSAG00000019330 or LOC123739572 or ENSSSAG00000030057 or LOC106601669 or ENSSSAG00000054406 or ENSSSAG00000056813 or ENSSSAG00000056836 or ENSSSAG00000062411 | -
HMR_8334 | GDP-L-fucose + nLc6Cer -> GDP + H+ + III3Fuc-nLc6Cer | Golgi apparatus | 2.4.1.- | ENSSSAG00000002204 or ENSSSAG00000002661 or LOC106606824 or ENSSSAG00000019330 or LOC123739572 or ENSSSAG00000030057 or LOC106601669 or ENSSSAG00000054406 or ENSSSAG00000056813 or ENSSSAG00000056836 or ENSSSAG00000062411 | -
HMR_8322 | GDP-L-fucose + lactoneotetraosylceramide -> GDP + H+ + lacto-N-fucopentaosyl-III-ceramide | Golgi apparatus | 2.4.1.- | ENSSSAG00000002204 or ENSSSAG00000002661 or LOC106606824 or ENSSSAG00000019330 or LOC123739572 or ENSSSAG00000030057 or LOC106601669 or ENSSSAG00000054406 or ENSSSAG00000056813 or ENSSSAG00000056836 or ENSSSAG00000062411 | -
HMR_8285 | acgalfuc12gal14acglcgalgluside heparan sulfate + UDP-galactose -> galacgalfuc12gal14acglcgalgluside heparan sulfate + H+ + UDP | Golgi apparatus | 2.4.1.- | ENSSSAG00000015348 or ENSSSAG00000015499 or ENSSSAG00000044321 or ENSSSAG00000065193 | -
HMR 8287 | GDP-L-fucose + type II H glycolipid -> GDP + glycolipid + H+ | Golgi apparatus | 2.4.1.- | ENSSSAG00000002204 or ENSSSAG00000002661 or LOC106606824 or ENSSSAG00000019330 or LOC123739572 or ENSSSAG00000030057 or LOC106601669 or ENSSSAG00000054406 or ENSSSAG00000056813 or ENSSSAG00000056836 or ENSSSAG00000062411 | -
HMR_8293 | acgalfucgalacglcgal14acglcgalgluside heparan sulfate + UDP-galactose -> galacgalfucgalacglcgal14acglcgalgluside heparan sulfate + H+ + UDP | Golgi apparatus | 2.4.1.- | ENSSSAG00000015348 or ENSSSAG00000015499 or ENSSSAG00000044321 or ENSSSAG00000065193 | -
HMR_8317 | G00077 [Golgi apparatus] + UDP-galactose [Golgi apparatus] -> H+ [cytosol] + iso-nLc8Cer [cytosol] + UDP [Golgi apparatus] | several | 2.4.1.- | ENSSSAG00000015348 or ENSSSAG00000015499 or ENSSSAG00000044321 or ENSSSAG00000065193 | -
HMR_8326 | GDP-L-fucose + sialyl-3-paragloboside -> GDP + H+ + IV3NeuAc,III3Fuc-nLc4Cer | Golgi apparatus | 2.4.1.- | ENSSSAG00000002204 or ENSSSAG00000002661 or LOC106606824 or ENSSSAG00000019330 or LOC123739572 or ENSSSAG00000030057 or LOC106601669 or ENSSSAG00000054406 or ENSSSAG00000056813 or ENSSSAG00000056836 or ENSSSAG00000062411 | -
HMR_8327 | CMP-N-acetylneuraminate + sialyl-3-paragloboside -> 3,8-LD1 + CMP + H+ | Golgi apparatus | 2.4.99.- | ENSSSAG00000003154 or ENSSSAG00000061551 | -
HMR_8330 | GDP-L-fucose + VI2Fuc-nLc6 -> fucfucgalacglcgal14acglcgalgluside heparan sulfate + GDP + H+ | Golgi apparatus | 2.4.1.- | ENSSSAG00000002204 or ENSSSAG00000002661 or LOC106606824 or ENSSSAG00000019330 or LOC123739572 or ENSSSAG00000030057 or LOC106601669 or ENSSSAG00000054406 or ENSSSAG00000056813 or ENSSSAG00000056836 or ENSSSAG00000062411 | -
HMR_8331 | fucfucgalacglcgal14acglcgalgluside heparan sulfate + GDP-L-fucose -> fucfucfucgalacglcgal14acglcgalgluside heparan sulfate + GDP + H+ | Golgi apparatus | 2.4.1.- | ENSSSAG00000002204 or ENSSSAG00000002661 or LOC106606824 or ENSSSAG00000019330 or LOC123739572 or ENSSSAG00000030057 or LOC106601669 or ENSSSAG00000054406 or ENSSSAG00000056813 or ENSSSAG00000056836 or ENSSSAG00000062411 | -
UDP-GlcNac:Betagal Beta-1, 3-N-Acetylglucosaminyltransferase 3, Golgi Apparatus | G00077 + UDP-galactose -> H+ + UDP + I-Antigen | Golgi apparatus | - | ENSSSAG00000015348 or ENSSSAG00000015499 or ENSSSAG00000044321 or ENSSSAG00000065193 | 10072769
Fucosyltransferase 3 (Galactoside 3 (4)-L-Fucosyltransferase, Lewis Blood Group Included) 1 | GDP-L-fucose + type I H glycolipid -> GDP + H+ + Leb Glycolipid | Golgi apparatus | 2.4.1.65 | ENSSSAG00000003847 or ENSSSAG00000004645 or LOC106608177 or LOC106608180 or LOC106564979 or ENSSSAG00000039486 or ENSSSAG00000068310 or LOC106571727 or ENSSSAG00000077039 or ENSSSAG00000079887 | 12424536, 12493760, 1977660
Alpha- (1, 3)-Fucosyltransferase | GDP-L-fucose + type II H glycolipid -> GDP + H+ + Ley Glycolipid | Golgi apparatus | 2.4.1.152 | ENSSSAG00000002204 or ENSSSAG00000002661 or LOC106606824 or ENSSSAG00000019330 or LOC123739572 or ENSSSAG00000030057 or LOC106601669 or ENSSSAG00000054406 or ENSSSAG00000056813 or ENSSSAG00000056836 or ENSSSAG00000062411 | 10386598

Subsystem: Blood group biosynthesis